A KEGG organism pathway
Organism: Streptomyces luteireticuli (Prokaryotes > Bacteria > Actinomycetota > Streptomyces)
Projected from a reference pathway through KEGG orthologs, so not all of it need apply to this organism.

Reaction sequence 1
1. L-Methionine => S-Adenosyl-L-methionine. Orthophosphate + Diphosphate + S-Adenosyl-L-methionine <=> ATP + L-Methionine + H2O (R00177, EC 2.5.1.6). Catalysed by S-adenosylmethionine synthetase: AB8735_01545, metK (AB8735_08065).
2. S-Adenosyl-L-methionine => S-Adenosyl-L-homocysteine. S-Adenosyl-L-methionine + DNA cytosine <=> S-Adenosyl-L-homocysteine + 5-Methylcytosine in DNA (R04858, EC 2.1.1.37). Catalysed by DNA (cytosine-5)-methyltransferase 1: AB8735_12490, AB8735_12910, AB8735_14655, AB8735_18460, AB8735_38680.
3. S-Adenosyl-L-homocysteine => L-Homocysteine. S-Adenosyl-L-homocysteine + H2O <=> Adenosine + L-Homocysteine (R00192, EC 3.13.2.1). Catalysed by adenosylhomocysteinase: ahcY (AB8735_15935).
4. L-Serine + L-Homocysteine => L-Cystathionine. L-Serine + L-Homocysteine <=> L-Cystathionine + H2O (R01290, EC 4.2.1.22). Catalysed by cystathionine beta-synthase: AB8735_16235.

Reaction sequence 2 (genes listed for only part of it)
1. L-Aspartate => 4-Phospho-L-aspartate. ATP + L-Aspartate <=> ADP + 4-Phospho-L-aspartate (R00480, EC 2.7.2.4). Catalysed by aspartate kinase: AB8735_02900, AB8735_20300.
2. 4-Phospho-L-aspartate => L-Aspartate 4-semialdehyde. L-Aspartate 4-semialdehyde + Orthophosphate + NADP+ <=> 4-Phospho-L-aspartate + NADPH + H+ (R02291, EC 1.2.1.11). Catalysed by aspartate-semialdehyde dehydrogenase: AB8735_14480.
3. L-Aspartate 4-semialdehyde <=> L-Homoserine. L-Homoserine + NAD+ <=> L-Aspartate 4-semialdehyde + NADH + H+ (R01773, EC 1.1.1.3). Catalysed by homoserine dehydrogenase: AB8735_25510. Alternatively: L-Homoserine + NADP+ <=> L-Aspartate 4-semialdehyde + NADPH + H+ (R01775, EC 1.1.1.3). Catalysed by homoserine dehydrogenase: AB8735_25510.
4. L-Homoserine <=> O-Succinyl-L-homoserine. Reaction R01777. No gene is listed for this step.
5. O-Succinyl-L-homoserine => L-Cystathionine. O-Succinyl-L-homoserine + L-Cysteine <=> L-Cystathionine + Succinate (R03260, EC 2.5.1.48). Catalysed by cystathionine gamma-synthase: AB8735_23430.
6. From the product of step 3: L-Homoserine => O-Phospho-L-homoserine. ATP + L-Homoserine <=> ADP + O-Phospho-L-homoserine (R01771, EC 2.7.1.39). Catalysed by homoserine kinase: thrB (AB8735_25520).
7. O-Phospho-L-homoserine => L-Cystathionine. Reaction R13363. No gene is listed for this step.
8. L-Cystathionine => L-Homocysteine. L-Cystathionine + H2O <=> L-Homocysteine + Ammonia + Pyruvate (R01286, EC 4.4.1.13). Catalysed by cysteine-S-conjugate beta-lyase: AB8735_05835.
9. L-Homocysteine => L-Methionine. 5-Methyltetrahydrofolate + L-Homocysteine <=> Tetrahydrofolate + L-Methionine (R00946, EC 2.1.1.13). Catalysed by 5-methyltetrahydrofolate--homocysteine methyltransferase: metH (AB8735_09095). Alternatively: 5-Methyltetrahydropteroyltri-L-glutamate + L-Homocysteine <=> Tetrahydropteroyltri-L-glutamate + L-Methionine (R04405, EC 2.1.1.14). Catalysed by 5-methyltetrahydropteroyltriglutamate--homocysteine methyltransferase: metE (AB8735_30905).

Further reactions
  S-Adenosylmethioninamine => 5'-Methylthioadenosine. S-Adenosylmethioninamine + Putrescine <=> 5'-Methylthioadenosine + Spermidine (R01920, EC 2.5.1.16). Catalysed by spermidine synthase: AB8735_18835.
  5'-Methylthioadenosine => 5-Methylthio-D-ribose. 5'-Methylthioadenosine + H2O <=> Adenine + 5-Methylthio-D-ribose (R01401, EC 3.2.2.9). Catalysed by adenosylhomocysteine nucleosidase: AB8735_14855.
  5'-Methylthioadenosine => S-Methyl-5-thio-D-ribose 1-phosphate. 5'-Methylthioadenosine + Orthophosphate <=> Adenine + S-Methyl-5-thio-D-ribose 1-phosphate (R01402, EC 2.4.2.28). Catalysed by 5'-methylthioadenosine phosphorylase: AB8735_03940, AB8735_16770; purine-nucleoside/S-methyl-5'-thioadenosine phosphorylase / adenosine deaminase: pgeF (AB8735_10990).
  S-Methyl-5-thio-D-ribose 1-phosphate <=> S-Methyl-5-thio-D-ribulose 1-phosphate (R04420, EC 5.3.1.23). Catalysed by methylthioribose-1-phosphate isomerase: mtnA (AB8735_15905).
  S-Adenosyl-L-homocysteine => S-Ribosyl-L-homocysteine. S-Adenosyl-L-homocysteine + H2O <=> S-Ribosyl-L-homocysteine + Adenine (R00194, EC 3.2.2.9). Catalysed by adenosylhomocysteine nucleosidase: AB8735_14855.
  L-Cystathionine <=> L-Cysteine. L-Cystathionine + H2O <=> L-Cysteine + Ammonia + 2-Oxobutanoate (R01001, EC 4.4.1.1). Catalysed by cystathionine gamma-lyase: AB8735_03870.
  S-Adenosyl-L-methionine => N-Acyl-L-homoserine lactone + 5'-Methylthioadenosine. Acyl-[acyl-carrier protein] + S-Adenosyl-L-methionine <=> Acyl-carrier protein + 5'-Methylthioadenosine + N-Acyl-L-homoserine lactone (R08940, EC 2.3.1.184). Catalysed by acyl homoserine lactone synthase: AB8735_34725.
  L-Homocysteine => L-Methionine. S-Methyl-L-methionine + L-Homocysteine <=> 2 L-Methionine (R11063, EC 2.1.1.10). Catalysed by homocysteine S-methyltransferase: mmuM (AB8735_28335).
  O-Acetyl-L-homoserine => L-Homocysteine. O-Acetyl-L-homoserine + Thiosulfate + Thioredoxin + H+ <=> L-Homocysteine + Sulfite + Thioredoxin disulfide + Acetate (R02026). Catalysed by cystathionine gamma-synthase: AB8735_23430.
  O-Acetyl-L-homoserine => L-Cystathionine. O-Acetyl-L-homoserine + L-Cysteine <=> L-Cystathionine + Acetate (R03217, EC 2.5.1.48). Catalysed by cystathionine gamma-synthase: AB8735_23430.
  O-Succinyl-L-homoserine => 2-Oxobutanoate. O-Succinyl-L-homoserine + H2O <=> 2-Oxobutanoate + Succinate + Ammonia (R00999, EC 2.5.1.48). Catalysed by cystathionine gamma-synthase: AB8735_23430.
  2-Oxobutanoate <=> (S)-2-Aminobutanoate. (S)-2-Aminobutanoate + 2-Oxoglutarate <=> 2-Oxobutanoate + L-Glutamate (R10991, EC 2.6.1.42). Catalysed by branched-chain amino acid aminotransferase: AB8735_08415, AB8735_26590.
  (S)-2-Aminobutanoate => gamma-L-Glutamyl-L-2-aminobutyrate. ATP + L-Glutamate + (S)-2-Aminobutanoate <=> ADP + Orthophosphate + gamma-L-Glutamyl-L-2-aminobutyrate (R10993, EC 6.3.2.2). Catalysed by glutamate---cysteine ligase: egtA (AB8735_31640).
  O-Succinyl-L-homoserine => L-Homocysteine. O-Succinyl-L-homoserine + Hydrogen sulfide <=> L-Homocysteine + Succinate (R01288, EC 2.5.1.48). Catalysed by cystathionine gamma-synthase: AB8735_23430.
  L-Cysteine <=> Pyruvate. L-Cysteine + H2O <=> Hydrogen sulfide + Pyruvate + Ammonia (R00782, EC 4.4.1.1, 4.4.1.13, 4.4.1.28). Catalysed by cystathionine gamma-lyase: AB8735_03870; cysteine-S-conjugate beta-lyase: AB8735_05835; L-cysteine desulfidase: AB8735_06880.
  3-Sulfino-L-alanine => 3-Sulfinylpyruvate. 3-Sulfino-L-alanine + 2-Oxoglutarate <=> 3-Sulfinylpyruvate + L-Glutamate (R02619, EC 2.6.1.1). Catalysed by aspartate aminotransferase: AB8735_17735, AB8735_33160.
  Mercaptopyruvate => Pyruvate. Mercaptopyruvate + Thioredoxin <=> Hydrogen sulfide + Pyruvate + Thioredoxin disulfide (R03105, EC 2.8.1.2). Catalysed by thiosulfate/3-mercaptopyruvate sulfurtransferase: AB8735_21520, AB8735_27885.
  L-Cysteine <=> Mercaptopyruvate. L-Cysteine + 2-Oxoglutarate <=> Mercaptopyruvate + Glutamate (R00896, EC 2.6.1.1). Catalysed by aspartate aminotransferase: AB8735_17735, AB8735_33160.
  L-Cysteate <=> 3-Sulfopyruvate. L-Cysteate + 2-Oxoglutarate <=> 3-Sulfopyruvate + L-Glutamate (R02433, EC 2.6.1.1). Catalysed by aspartate aminotransferase: AB8735_17735, AB8735_33160.
  L-Cysteine <=> D-Cysteine (R00903, EC 5.1.1.10). Catalysed by amino-acid racemase: AB8735_16180.
  L-Cystine => Thiocysteine. L-Cystine + H2O <=> Pyruvate + Ammonia + Thiocysteine (R02408, EC 4.4.1.1, 4.4.1.13). Catalysed by cystathionine gamma-lyase: AB8735_03870; cysteine-S-conjugate beta-lyase: AB8735_05835.
  L-Serine => Dehydroalanine. L-Serine <=> Dehydroalanine + H2O (R00590, EC 4.3.1.17). Catalysed by L-serine dehydratase: AB8735_26200.
  O-Phospho-L-serine <=> 3-Phosphonooxypyruvate. O-Phospho-L-serine + 2-Oxoglutarate <=> 3-Phosphonooxypyruvate + L-Glutamate (R04173, EC 2.6.1.52). Catalysed by phosphoserine aminotransferase: serC (AB8735_22375).
  3-Phosphonooxypyruvate <=> 3-Phospho-D-glycerate. 3-Phospho-D-glycerate + NAD+ <=> 3-Phosphonooxypyruvate + NADH + H+ (R01513, EC 1.1.1.95). Catalysed by D-3-phosphoglycerate dehydrogenase / 2-oxoglutarate reductase: serA (AB8735_26435).
  O-Phospho-L-serine => S-Sulfo-L-cysteine. O-Phospho-L-serine + Thiosulfate <=> S-Sulfo-L-cysteine + Orthophosphate (R12092, EC 2.8.5.1). Catalysed by S-sulfo-L-cysteine synthase (3-phospho-L-serine-dependent): AB8735_20245, AB8735_31480.
  (2R)-3-Sulfolactate <=> 3-Sulfopyruvate. (2R)-3-Sulfolactate + NAD+ <=> 3-Sulfopyruvate + NADH + H+ (R07136, EC 1.1.1.37). Catalysed by malate dehydrogenase: AB8735_22685.

Name of this pathway: Cysteine and methionine metabolism - Streptomyces luteireticuli
KEGG pathway slua00270
Class: Metabolism > Amino acid metabolism

Modules complete in this genome
  Methionine degradation (M00035)
  Cysteine biosynthesis, homocysteine + serine => cysteine (M00338)
